Gut microbiome atlas model msp_0413: Sphingolipid metabolism
Organism: unclassified Phascolarctobacterium (metagenomic species pangenome msp_0413)
4 reactions.
The model file names no subsystems; reactions are grouped by the subsystem or pathway that their identifiers have in BiGG, VMH, KEGG or MetaCyc, so a group may be only a fragment of its pathway.

1. beta-D-Galactosyl-1,4-beta-D-glucosylceramide galactohydrolase (rxn02409), EC 3.2.1.23
   H2O + LacCer => beta D-Galactose + Glucocerebroside  (cytosol)

2. D-Glucosyl-N-acylsphingosine glucohydrolase (rxn01089), EC 3.2.1.45
   H2O + Glucocerebroside => D-Glucose + Ceramide  (cytosol)

3. Acylneuraminyl hydrolase (rxn02821), EC 3.2.1.18
   H2O + GM4 => Neu5Ac + Cerebroside  (cytosol)

4. beta-D-Galactosyl-1,4-beta-D-glucosylceramide galactohydrolase (rxn11567), EC 3.2.1.23
   H2O + LacCer => Galactose + Glucocerebroside  (cytosol)